Organism: Phyllostachys edulis
Source: MapMan bin assignment (PLAZA 5.0)

Genes assigned to this bin (4):
PH02Gene33635, PH02Gene25499, PH02Gene40543, PH02Gene14975

MapMan bin: Carbohydrate metabolism > mannose metabolism > phosphomannomutase
Identifier: 3.6.2
Parent bin: Carbohydrate metabolism > mannose metabolism
